EMBL GEMs Verrucosispora maris AB 18 032: Histidine metabolism
Organism: Verrucosispora maris AB 18 032
16 reactions and 16 genes.
The model file names no subsystems; reactions are grouped by the subsystem or pathway that their identifiers have in BiGG, VMH, KEGG or MetaCyc, so a group may be only a fragment of its pathway.

reaction | equation | compartment | EC | gene rule | PMID
Allantoate amidinohydrolase  reversible | Allantoate + H2O ⇌ (-)-Ureidoglycolate + Urea | cytosol | 3.5.3.4 | WP_013731872.1 | -
Phosphoribosylpyrophosphate synthetase | ATP + Alpha-D-Ribose 5-phosphate ⇌ AMP + H+ + 5-Phospho-alpha-D-ribose 1-diphosphate | cytosol | 2.7.6.1 | WP_013731491.1 | -
ATP phosphoribosyltransferase | ATP + 5-Phospho-alpha-D-ribose 1-diphosphate → Diphosphate + 1-(5-Phosphoribosyl)-ATP | cytosol | 2.4.2.17 | WP_013732806.1 | -
Phosphoribosyl-ATP pyrophosphatase | H2O + 1-(5-Phosphoribosyl)-ATP → H+ + Diphosphate + 1-(5-Phosphoribosyl)-AMP | cytosol | 3.6.1.31 | WP_013732805.1 | -
Phosphoribosyl-AMP cyclohydrolase | H2O + 1-(5-Phosphoribosyl)-AMP → 1-(5-Phosphoribosyl)-5-[(5-phosphoribosylamino)methylideneamino]imidazole-4-carboxamide | cytosol | 3.5.4.19 | - | -
1-(5-phosphoribosyl)-5-[(5-phosphoribosylamino)methylideneamino)imidazole-4-carboxamide isomerase | 1-(5-Phosphoribosyl)-5-[(5-phosphoribosylamino)methylideneamino]imidazole-4-carboxamide ⇌ 5-[(5-phospho-1-deoxyribulos-1-ylamino)methylideneamino]-1-(5-phosphoribosyl)imidazole-4-carboxamide | cytosol | 5.3.1.16 | WP_013735061.1 | -
Imidazole-glycerol-3-phosphate synthase | L-Glutamine + 5-[(5-phospho-1-deoxyribulos-1-ylamino)methylideneamino]-1-(5-phosphoribosyl)imidazole-4-carboxamide → 5-Amino-1-(5-Phospho-D-ribosyl)imidazole-4-carboxamide + D-erythro-1-(Imidazol-4-yl)glycerol 3-phosphate + L-Glutamate + H+ | cytosol | 4.1.3.- | WP_013735060.1 | -
Imidazoleglycerol-phosphate dehydratase | D-erythro-1-(Imidazol-4-yl)glycerol 3-phosphate → H2O + 3-(Imidazol-4-yl)-2-oxopropyl phosphate | cytosol | 4.2.1.19 | WP_013735065.1 | -
Histidinol-phosphate transaminase | L-Glutamate + 3-(Imidazol-4-yl)-2-oxopropyl phosphate → 2-Oxoglutarate + L-Histidinol phosphate | cytosol | 2.6.1.9 | WP_013735066.1 or WP_013735492.1 or WP_013736230.1 | -
Histidinol-phosphatase | H2O + L-Histidinol phosphate → L-Histidinol + Phosphate | cytosol | 3.1.3.15 | WP_013735741.1 | -
Histidinol dehydrogenase | H2O + L-Histidinol + 2 NAD+ → 3 H+ + L-Histidine + 2 NADH | cytosol | 1.1.1.23 | WP_013735067.1 | -
Histidase r | L-Histidine → Ammonium + Urocanate | cytosol | 4.3.1.3 | WP_013731869.1 | -
Urocanase | H2O + Urocanate → 4-Imidazolone-5-propanoate | cytosol | 4.2.1.49 | WP_013731873.1 | -
Imidazolonepropionase | H2O + 4-Imidazolone-5-propanoate → H+ + N-Formimidoyl-L-glutamate | cytosol | 3.5.2.7 | WP_050814549.1 | -
FORGLUIH | 2 H+ + H2O + N-Formimidoyl-L-glutamate → Ammonia + N-Formyl-L-glutamate | cytosol | 3.5.3.13 | WP_013731871.1 | -
N-Formyl-L-glutamate amidohydrolase | H2O + N-Formyl-L-glutamate → Formate + L-Glutamate + 2 H+ | cytosol | 3.5.1.68 | - | -

Genes: WP_013731872.1, WP_013732806.1, WP_013731871.1, WP_013731869.1, WP_013735067.1, WP_013735741.1, WP_013735066.1, WP_013735492.1, WP_013736230.1, WP_013735060.1, WP_013735065.1, WP_050814549.1, WP_013732805.1, WP_013735061.1, WP_013731491.1, WP_013731873.1